UDP-alpha-D-glucuronate biosynthesis in Penicillium antarcticum

Class: Nucleotide-sugar biosynthesis. Proteins placed by automatic annotation (unreviewed entries).

Sub-pathway: UDP-alpha-D-glucuronate from UDP-alpha-D-glucose
Step 1 of 1: UDP-glucose 6-dehydrogenase (EC 1.1.1.22). Genes: PENANT_c073G05392 (A0A1V6PPL8)
  UDP-alpha-D-glucose + 2 NAD(+) + H2O = UDP-alpha-D-glucuronate + 2 NADH + 3 H(+) [RHEA:23596]
